# Cell cycle organisation > mitosis and meiosis > meiotic recombination > meiotic crossover > FANCM-MHF DNA remodeling complex > component MHF1

Organism: Cucumis sativus L.
Source: MapMan bin assignment (PLAZA 5.0)

Genes assigned to this bin (1):
- CsaV3_1G009910

Identifier: 13.3.5.5.4.2
Parent bin: Cell cycle organisation > mitosis and meiosis > meiotic recombination > meiotic crossover > FANCM-MHF DNA remodeling complex
